Organism: Sedimentitalea nanhaiensis. Proteins placed by automatic annotation (unreviewed entries).

Sub-pathway: xanthine from guanine
Step 1 of 1: guanine deaminase (EC 3.5.4.3). Genes: SAMN05216236_10299 (A0A1I6Y8F5)
  guanine + H2O + H(+) = xanthine + NH4(+) [RHEA:14665]

Pathway: guanine degradation (purine metabolism) in Sedimentitalea nanhaiensis.
